RNA processing > organelle machinery > RNA modification > C-to-U RNA editing > PPR-type RNA editing factor activities > RNA editing factor (LPA66)
Asparagus officinalis, MapMan bin assignment (PLAZA 5.0)

Identifier: 16.11.3.3.4.53
Parent bin: RNA processing > organelle machinery > RNA modification > C-to-U RNA editing > PPR-type RNA editing factor activities

Genes assigned to this bin (1):
- evm.TU.AsparagusV1_08.2659.V1.1
